Isopentenyl diphosphate biosynthesis via DXP pathway in Cryptobacterium curtum DSM 15641

Class: Isoprenoid biosynthesis. Proteins placed by automatic annotation (unreviewed entries).

Sub-pathway: isopentenyl diphosphate from 1-deoxy-D-xylulose 5-phosphate
Step 1 of 6: 1-deoxy-D-xylulose-5-phosphate reductoisomerase (EC 1.1.1.267). Genes: dxr (Ccur_10890, C7MPE0)
  2-C-methyl-D-erythritol 4-phosphate + NADP(+) = 1-deoxy-D-xylulose 5-phosphate + NADPH + H(+) [RHEA:13717]
Step 2 of 6: 2-C-methyl-D-erythritol 4-phosphate cytidylyltransferase (EC 2.7.7.60). Genes: ispD (Ccur_13210, C7ML52)
  2-C-methyl-D-erythritol 4-phosphate + CTP + H(+) = 4-CDP-2-C-methyl-D-erythritol + diphosphate [RHEA:13429]
Step 3 of 6: 4-(cytidine 5'-diphospho)-2-C-methyl-D-erythritol kinase (EC 2.7.1.148). Genes: ispE (Ccur_12750, C7ML08)
  4-CDP-2-C-methyl-D-erythritol + ATP = 4-CDP-2-C-methyl-D-erythritol 2-phosphate + ADP + H(+) [RHEA:18437]
Step 4 of 6: 2-C-methyl-D-erythritol 2,4-cyclodiphosphate synthase (EC 4.6.1.12). Genes: ispF (Ccur_13200, C7ML51)
  4-CDP-2-C-methyl-D-erythritol 2-phosphate = 2-C-methyl-D-erythritol 2,4-cyclic diphosphate + CMP [RHEA:23864]
Step 5 of 6: (E)-4-hydroxy-3-methylbut-2-enyl-diphosphate synthase (flavodoxin) (EC 1.17.7.3). Genes: ispG (Ccur_10870, C7MPD8)
  (2E)-4-hydroxy-3-methylbut-2-enyl diphosphate + oxidized [flavodoxin] + H2O + 2 H(+) = 2-C-methyl-D-erythritol 2,4-cyclic diphosphate + reduced [flavodoxin] [RHEA:43604]
Step 6 of 6: 4-hydroxy-3-methylbut-2-enyl diphosphate reductase (EC 1.17.7.4). Genes: ispH (Ccur_06870, C7MNA7)
  isopentenyl diphosphate + 2 oxidized [2Fe-2S]-[ferredoxin] + H2O = (2E)-4-hydroxy-3-methylbut-2-enyl diphosphate + 2 reduced [2Fe-2S]-[ferredoxin] + 2 H(+) [RHEA:24488]
  dimethylallyl diphosphate + 2 oxidized [2Fe-2S]-[ferredoxin] + H2O = (2E)-4-hydroxy-3-methylbut-2-enyl diphosphate + 2 reduced [2Fe-2S]-[ferredoxin] + 2 H(+) [RHEA:24825]
